Pathway: Pentose and glucuronate interconversions - Comamonas sediminis
KEGG pathway csen00040
Organism: Comamonas sediminis (Prokaryotes > Bacteria > Betaproteobacteria > Comamonas)
Projected from a reference pathway through KEGG orthologs, so not all of it need apply to this organism.
Class: Metabolism > Carbohydrate metabolism

[Reactions]
UDP-glucose <=> UDP-glucuronate. UDP-glucose + H2O + 2 NAD+ <=> UDP-glucuronate + 2 NADH + 2 H+ (R00286, EC 1.1.1.22). Catalysed by UDPglucose 6-dehydrogenase: ACQYWY_18920.
D-Glucose 1-phosphate => UDP-glucose. UTP + D-Glucose 1-phosphate <=> Diphosphate + UDP-glucose (R00289, EC 2.7.7.9). Catalysed by UTP--glucose-1-phosphate uridylyltransferase: galU (ACQYWY_07885).
D-Mannonate <=> 2-Dehydro-3-deoxy-D-gluconate. D-Mannonate <=> 2-Dehydro-3-deoxy-D-gluconate + H2O (R05606, EC 4.2.1.8). Catalysed by mannonate dehydratase: uxuA (ACQYWY_19520); mannonate dehydratase: ACQYWY_04965.
2,5-Dioxopentanoate => 2-Oxoglutarate. 2,5-Dioxopentanoate + NADP+ + H2O <=> 2-Oxoglutarate + NADPH + H+ (R00264, EC 1.2.1.26). Catalysed by 2,5-dioxopentanoate dehydrogenase: ACQYWY_00500.
2,5-Dioxopentanoate => 2-Oxoglutarate. 2,5-Dioxopentanoate + NAD+ + H2O <=> 2-Oxoglutarate + NADH + H+ (R11768, EC 1.2.1.-). Catalysed by alpha-ketoglutaric semialdehyde dehydrogenase: ACQYWY_13505, ACQYWY_14940.
2-Dehydro-3-deoxy-D-gluconate <=> (4S)-4,6-Dihydroxy-2,5-dioxohexanoate. 2-Dehydro-3-deoxy-D-gluconate + NAD+ <=> (4S)-4,6-Dihydroxy-2,5-dioxohexanoate + NADH + H+ (R01542, EC 1.1.1.127). Catalysed by 2-dehydro-3-deoxy-D-gluconate 5-dehydrogenase: kduD (ACQYWY_04665).
D-Ribulose 5-phosphate <=> D-Xylulose 5-phosphate (R01529, EC 5.1.3.1). Catalysed by ribulose-phosphate 3-epimerase: rpe (ACQYWY_13155).
